# Secondary metabolism > phenolics > flavonoid biosynthesis > chalcones > chalcone synthase activity > chalcone synthase (CHS)

Organism: Arabidopsis thaliana
Source: MapMan bin assignment (MapMan store resource 532)

Genes assigned to this bin (1):
- TT4 (Chalcone and stilbene synthase family protein)

Identifier: 9.2.2.2.1.1
Parent bin: Secondary metabolism > phenolics > flavonoid biosynthesis > chalcones > chalcone synthase activity
